# Chromatin organisation > post-translational histone modification > histone deacetylation > HD1 histone deacetylase family > class-I histone deacetylase activities > SNL-HDA19 histone deacetylase complex > key scaffold component SNL

Organism: Daucus carota
Source: MapMan bin assignment (PLAZA 5.0)

Genes assigned to this bin (5):
DCAR_006713, DCAR_007116, DCAR_011183, DCAR_025360, DCAR_026572

Identifier: 12.3.2.1.1.2.2
Parent bin: Chromatin organisation > post-translational histone modification > histone deacetylation > HD1 histone deacetylase family > class-I histone deacetylase activities > SNL-HDA19 histone deacetylase complex
